Adenosylcobalamin biosynthesis in Beijerinckia indica subsp. indica ATCC 9039

Class: Cofactor biosynthesis. Proteins placed by automatic annotation (unreviewed entries).

Sub-pathway: cob(II)yrinate a,c-diamide from sirohydrochlorin (anaerobic route)
Step 6 of 10: cobalt-precorrin-5B (C(1))-methyltransferase (EC 2.1.1.195). Genes: cbiD (Bind_3517, B2IFH4)
  Co-precorrin-5B + S-adenosyl-L-methionine = Co-precorrin-6A + S-adenosyl-L-homocysteine [RHEA:26285]

Sub-pathway: adenosylcobalamin from cob(II)yrinate a,c-diamide
Step 2 of 7: corrinoid adenosyltransferase (EC 2.5.1.17). Genes: Bind_0386 (B2IE15)
  2 cob(II)yrinate a,c diamide + reduced [electron-transfer flavoprotein] + 2 ATP = 2 adenosylcob(III)yrinate a,c-diamide + 2 triphosphate + oxidized [electron-transfer flavoprotein] + 3 H(+) [RHEA:11528]
  2 cob(II)alamin + reduced [electron-transfer flavoprotein] + 2 ATP = 2 adenosylcob(III)alamin + 2 triphosphate + oxidized [electron-transfer flavoprotein] + 3 H(+) [RHEA:28671]
Step 2 of 7: corrinoid adenosyltransferase (EC 2.5.1.17). Genes: Bind_0149 (B2IBT5)
  2 cob(II)alamin + reduced [electron-transfer flavoprotein] + 2 ATP = 2 adenosylcob(III)alamin + 2 triphosphate + oxidized [electron-transfer flavoprotein] + 3 H(+) [RHEA:28671]
  2 cob(II)yrinate a,c diamide + reduced [electron-transfer flavoprotein] + 2 ATP = 2 adenosylcob(III)yrinate a,c-diamide + 2 triphosphate + oxidized [electron-transfer flavoprotein] + 3 H(+) [RHEA:11528]
Step 5 of 7: adenosylcobinamide-phosphate guanylyltransferase (EC 2.7.7.62); adenosylcobinamide kinase (EC 2.7.1.156). Genes: Bind_3597 (B2IG78)
  adenosylcob(III)inamide phosphate + GTP + H(+) = adenosylcob(III)inamide-GDP + diphosphate [RHEA:22712]
  adenosylcob(III)inamide + ATP = adenosylcob(III)inamide phosphate + ADP + H(+) [RHEA:15769]
  adenosylcob(III)inamide + GTP = adenosylcob(III)inamide phosphate + GDP + H(+) [RHEA:15765]
Step 7 of 7: adenosylcobinamide-GDP ribazoletransferase (EC 2.7.8.26). Genes: cobS (Bind_2697, B2IJF6)
  alpha-ribazole + adenosylcob(III)inamide-GDP = adenosylcob(III)alamin + GMP + H(+) [RHEA:16049]
  alpha-ribazole 5'-phosphate + adenosylcob(III)inamide-GDP = adenosylcob(III)alamin 5'-phosphate + GMP + H(+) [RHEA:23560]

Not placed at a step:
Member: threonine-phosphate decarboxylase (EC 4.1.1.81). Genes: Bind_0389 (B2IE18)
  O-phospho-L-threonine + H(+) = (R)-1-aminopropan-2-yl phosphate + CO2 [RHEA:11492]
Other members. Genes: cobD (Bind_0388, B2IE17), Bind_3509 (B2IFG6), Bind_3510 (B2IFG7), Bind_3511 (B2IFG8), Bind_3512 (B2IFG9), Bind_3513 (B2IFH0), Bind_3515 (B2IFH2)
